Glycerophospholipid metabolism in Mycolicibacterium rhodesiae NBB3

Class: Membrane lipid metabolism. Proteins placed by automatic annotation (unreviewed entries).

Member: glycerol-3-phosphate dehydrogenase [NAD(P)(+)] (EC 1.1.1.94); glycerol-3-phosphate dehydrogenase (NAD(+)) (EC 1.1.1.8). Genes: gpsA (MycrhN_5890, G8RPC6), gpsA (MycrhN_1005, G8RTX8)
  sn-glycerol 3-phosphate + NAD(+) = dihydroxyacetone phosphate + NADH + H(+) [RHEA:11092]
  sn-glycerol 3-phosphate + NADP(+) = dihydroxyacetone phosphate + NADPH + H(+) [RHEA:11096]
